Regulon: Peaxi162Scf00420g00827 targets
Species: Petunia axillaris
Database: PlantRegMap
Method: promoter scan with the factor's binding motif, no further support

Genes with the motif in their promoter (825):
Peaxi162Scf00049g00129, Peaxi162Scf00724g00042, Peaxi162Scf00833g00530, Peaxi162Scf00735g00052, Peaxi162Scf00463g00133, Peaxi162Scf00137g00149, Peaxi162Scf00016g02435, Peaxi162Scf00341g00027, Peaxi162Scf00128g00456, Peaxi162Scf00406g00057, Peaxi162Scf00179g00539, Peaxi162Scf00014g00030, Peaxi162Scf00498g00032, Peaxi162Scf00427g00052, Peaxi162Scf00013g00287, Peaxi162Scf00022g00015, Peaxi162Scf00046g01211, Peaxi162Scf00163g00216, Peaxi162Scf00287g00196, Peaxi162Scf00784g00031, Peaxi162Scf01012g00236, Peaxi162Scf00188g01221, Peaxi162Scf00541g00066, Peaxi162Scf00106g00042, Peaxi162Scf00409g00416,
Peaxi162Scf00247g00311, Peaxi162Scf00295g00092, Peaxi162Scf00064t00102, Peaxi162Scf00344g01720, Peaxi162Scf00452g00334, Peaxi162Scf00130g00724, Peaxi162Scf00050g00169, Peaxi162Scf00031g00823, Peaxi162Scf00784g00423, Peaxi162Scf01294g00031, Peaxi162Scf02266g00005, Peaxi162Scf00003g03828, Peaxi162Scf00012g00353, Peaxi162Scf00012g00201, Peaxi162Scf00319g00010, Peaxi162Scf00150g00062, Peaxi162Scf00134g00514, Peaxi162Scf00951t00021, Peaxi162Scf01012g00020, Peaxi162Scf01061g00003, Peaxi162Scf01149g00219, Peaxi162Scf00103g01116, Peaxi162Scf00092g00145, Peaxi162Scf00658g00634, Peaxi162Scf00324g00714,
Peaxi162Scf00347g00318, Peaxi162Scf00380g00056, Peaxi162Scf00225g00522, Peaxi162Scf00525g00059, Peaxi162Scf00294g00625, Peaxi162Scf00120g00813, Peaxi162Scf00558g00118, Peaxi162Scf00362g00831, Peaxi162Scf00521g00006, Peaxi162Scf00167g00216, Peaxi162Scf01149g00114, Peaxi162Scf00732g00114, Peaxi162Scf00518g00724, Peaxi162Scf01132g00138, Peaxi162Scf00403g00088, Peaxi162Scf00445g00064, Peaxi162Scf00031g02917, Peaxi162Scf00786g00128, Peaxi162Scf00259g00213, Peaxi162Scf00540g00214, Peaxi162Scf00620g00074, Peaxi162Scf00469g00136, Peaxi162Scf00318g00041, Peaxi162Scf01294g00230, Peaxi162Scf00024g02230,
Peaxi162Scf00536g00092, Peaxi162Scf01164g00013, Peaxi162Scf00128g00087, Peaxi162Scf00260g00414, Peaxi162Scf00615g00515, Peaxi162Scf01468g00004, Peaxi162Scf00119g00121, Peaxi162Scf00991g00016, Peaxi162Scf00011g00155, Peaxi162Scf00449g00414, Peaxi162Scf00002g01213, Peaxi162Scf00217g00055, Peaxi162Scf00403g00835, Peaxi162Scf00003g01818, Peaxi162Scf00452g00123, Peaxi162Scf00638g00417, Peaxi162Scf00089g01229, Peaxi162Scf00683g00159, Peaxi162Scf00332g00633, Peaxi162Scf00015g00191, Peaxi162Scf00074g00087, Peaxi162Scf00420g00016, Peaxi162Scf00011g00282, Peaxi162Scf00045g00328, Peaxi162Scf00445g00079,
Peaxi162Scf00152g01120, Peaxi162Scf00642g00027, Peaxi162Scf00835g00115, Peaxi162Scf00001g00231, Peaxi162Scf00222g00086, Peaxi162Scf00003g04532, Peaxi162Scf00152g00939, Peaxi162Scf01194g00137, Peaxi162Scf00394g00824, Peaxi162Scf00256g00913, Peaxi162Scf00098g00141, Peaxi162Scf00329g00002, Peaxi162Scf00182g00102, Peaxi162Scf00150g00213, Peaxi162Scf00732g00009, Peaxi162Scf00078g01331, Peaxi162Scf00220g00313, Peaxi162Scf00179g00221, Peaxi162Scf00177g01132, Peaxi162Scf00975g00005, Peaxi162Scf00071g01213, Peaxi162Scf00119g01533, Peaxi162Scf00839g00021, Peaxi162Scf00207g01354, Peaxi162Scf00132g00074,
Peaxi162Scf00274g00006, Peaxi162Scf00057g00116, Peaxi162Scf00052g00119, Peaxi162Scf01115g00005, Peaxi162Scf00016t00071, Peaxi162Scf00008g01920, Peaxi162Scf00817g00123, Peaxi162Scf00041g00519, Peaxi162Scf01024g00012, Peaxi162Scf00535g00220, Peaxi162Scf00037g00122, Peaxi162Scf00202g00187, Peaxi162Scf00137g00153, Peaxi162Scf01350g00124, Peaxi162Scf00109g00114, Peaxi162Scf00074t00151, Peaxi162Scf00002g00222, Peaxi162Scf00037g00716, Peaxi162Scf01197g00005, Peaxi162Scf01371g00005, Peaxi162Scf00797g00063, Peaxi162Scf00134g02029, Peaxi162Scf00294g00097, Peaxi162Scf00517g00636, Peaxi162Scf01509g00012,
Peaxi162Scf00224g10119, Peaxi162Scf00021g00132, Peaxi162Scf00177g00415, Peaxi162Scf00001t00001, Peaxi162Scf00620g00921, Peaxi162Scf00589g00321, Peaxi162Scf00045g02123, Peaxi162Scf00119g01410, Peaxi162Scf00213g01314, Peaxi162Scf00207g00618, Peaxi162Scf00403g00007, Peaxi162Scf01096g00313, Peaxi162Scf00714g00427, Peaxi162Scf00124g01738, Peaxi162Scf00081g00716, Peaxi162Scf00352g00051, Peaxi162Scf00056g00120, Peaxi162Scf00716g00024, Peaxi162Scf00225g00132, Peaxi162Scf00160t00041, Peaxi162Scf00069g01936, Peaxi162Scf02029g00014, Peaxi162Scf00071g00239, Peaxi162Scf00031g01316, Peaxi162Scf00244g01420,
Peaxi162Scf00495t00031, Peaxi162Scf00584g00013, Peaxi162Scf00063g00413, Peaxi162Scf00118g00111, Peaxi162Scf00362g01035, Peaxi162Scf00124g01514, Peaxi162Scf01310g00112, Peaxi162Scf00615g00065, Peaxi162Scf00447t00011, Peaxi162Scf00309g00331, Peaxi162Scf00086g00199, Peaxi162Scf00387g00614, Peaxi162Scf00685g00121, Peaxi162Scf00041g00165, Peaxi162Scf00071g00634, Peaxi162Scf02530g00001, Peaxi162Scf00003g05368, Peaxi162Scf00063g00042, Peaxi162Scf00503g00112, Peaxi162Scf00324g00221, Peaxi162Scf00175g01131, Peaxi162Scf00931g00043, Peaxi162Scf00045g01946, Peaxi162Scf00491g00067, Peaxi162Scf00166g00419,
Peaxi162Scf00023g00928, Peaxi162Scf00127g00194, Peaxi162Scf01567g00009, Peaxi162Scf75237g00001, Peaxi162Scf00740g00141, Peaxi162Scf00589g00316, Peaxi162Scf00212g00310, Peaxi162Scf00192g00720, Peaxi162Scf00538g00231, Peaxi162Scf00012g02523, Peaxi162Scf00046g00229, Peaxi162Scf00459g00075, Peaxi162Scf00811g00224, Peaxi162Scf00203g00052, Peaxi162Scf00179g00112, Peaxi162Scf00845g00027, Peaxi162Scf00107g00053, Peaxi162Scf00006g00529, Peaxi162Scf00223g00008, Peaxi162Scf00626g00414, Peaxi162Scf00024g00231, Peaxi162Scf00486g00315, Peaxi162Scf00201g00007, Peaxi162Scf00190g00123, Peaxi162Scf00211g00113,
Peaxi162Scf00650t00021, Peaxi162Scf00958g00014, Peaxi162Scf00983g00032, Peaxi162Scf00247g00729, Peaxi162Scf00054g02320, Peaxi162Scf00573g00042, Peaxi162Scf00240g00144, Peaxi162Scf00007g00126, Peaxi162Scf00016g00911, Peaxi162Scf00536g00003, Peaxi162Scf00385g00415, Peaxi162Scf00837g00009, Peaxi162Scf01284g00019, Peaxi162Scf00692g00062, Peaxi162Scf00585g00082, Peaxi162Scf00516g00330, Peaxi162Scf00027g00098, Peaxi162Scf00003g04337, Peaxi162Scf00130g01333, Peaxi162Scf00175t00012, Peaxi162Scf00207g00135, Peaxi162Scf01152g00021, Peaxi162Scf00710g00529, Peaxi162Scf00212g00617, Peaxi162Scf00422g00512,
Peaxi162Scf00203g00812, Peaxi162Scf00479g00910, Peaxi162Scf00310g00616, Peaxi162Scf00064g00056, Peaxi162Scf00244g00019, Peaxi162Scf00951g00313, Peaxi162Scf00390g00330, Peaxi162Scf00255g00322, Peaxi162Scf00304g01359, Peaxi162Scf01969g00031, Peaxi162Scf00002g01221, Peaxi162Scf00295g01131, Peaxi162Scf00126g10126, Peaxi162Scf00117g00043, Peaxi162Scf00316g00055, Peaxi162Scf00020g00213, Peaxi162Scf00472g00054, Peaxi162Scf00344g00149, Peaxi162Scf00001g00529, Peaxi162Scf00353g00023, Peaxi162Scf00324g00329, Peaxi162Scf00288g00513, Peaxi162Scf00092g00216, Peaxi162Scf01343g00113, Peaxi162Scf00432t00101,
Peaxi162Scf00228g00028, Peaxi162Scf00263g00072, Peaxi162Scf00580g00014, Peaxi162Scf00157g00066, Peaxi162Scf00406g00011, Peaxi162Scf00331g01118, Peaxi162Scf00347g00011, Peaxi162Scf00062g00313, Peaxi162Scf00803g00005, Peaxi162Scf00773g00002, Peaxi162Scf00357g00616, Peaxi162Scf00815g00116, Peaxi162Scf00181t00061, Peaxi162Scf00053g00228, Peaxi162Scf00270g00420, Peaxi162Scf00551g00057, Peaxi162Scf01826g00011, Peaxi162Scf00611g00319, Peaxi162Scf00339g00048, Peaxi162Scf00102g00087, Peaxi162Scf00397g00022, Peaxi162Scf00102g01354, Peaxi162Scf00876g00315, Peaxi162Scf00016g00624, Peaxi162Scf01247g00110,
Peaxi162Scf00006g04217, Peaxi162Scf01127g00020, Peaxi162Scf00078g00733, Peaxi162Scf00250g00037, Peaxi162Scf01093g00119, Peaxi162Scf00249g00619, Peaxi162Scf00299g00084, Peaxi162Scf01181g00013, Peaxi162Scf00096g01849, Peaxi162Scf00045g02260, Peaxi162Scf00948g00223, Peaxi162Scf00394g00814, Peaxi162Scf00016g01228, Peaxi162Scf00460g00032, Peaxi162Scf00047g00153, Peaxi162Scf00116g00042, Peaxi162Scf00047g02333, Peaxi162Scf00523g00073, Peaxi162Scf00013g03324, Peaxi162Scf00102g00833, Peaxi162Scf00829g00016, Peaxi162Scf00431g00213, Peaxi162Scf00373g00063, Peaxi162Scf00209g00126, Peaxi162Scf00117g00009,
Peaxi162Scf00213g01727, Peaxi162Scf00311g01422, Peaxi162Scf00516g00324, Peaxi162Scf00599g00049, Peaxi162Scf00178g00077, Peaxi162Scf00601g00007, Peaxi162Scf00447g00058, Peaxi162Scf00299g00342, Peaxi162Scf00516g00005, Peaxi162Scf00074g00344, Peaxi162Scf00002g00717, Peaxi162Scf00318g00919, Peaxi162Scf00411g00714, Peaxi162Scf00007g01346, Peaxi162Scf00370g00092, Peaxi162Scf00647g00124, Peaxi162Scf00566g00220, Peaxi162Scf01096g00318, Peaxi162Scf00035g03125, Peaxi162Scf00474g00045, Peaxi162Scf00007g00141, Peaxi162Scf00213g01728, Peaxi162Scf00328g00314, Peaxi162Scf00473g00213, Peaxi162Scf00016g02253,
Peaxi162Scf00288g01114, Peaxi162Scf00207g01427, Peaxi162Scf00024g00157, Peaxi162Scf00463g00518, Peaxi162Scf00744g00119, Peaxi162Scf00271g00835, Peaxi162Scf00083g01219, Peaxi162Scf00936g00220, Peaxi162Scf00618g00745, Peaxi162Scf00780g00039, Peaxi162Scf00725g00527, Peaxi162Scf00275g00008, Peaxi162Scf00207g01228, Peaxi162Scf00003g05363, Peaxi162Scf00130g00716, Peaxi162Scf00071g01047, Peaxi162Scf00554g00025, Peaxi162Scf00031g00088, Peaxi162Scf00066g01414, Peaxi162Scf00141g01230, Peaxi162Scf00191g01018, Peaxi162Scf00122g00725, Peaxi162Scf00165g00216, Peaxi162Scf00088g00021, Peaxi162Scf00136g01915,
Peaxi162Scf00421g00610, Peaxi162Scf00025g02219, Peaxi162Scf00210g01615, Peaxi162Scf01064g00259, Peaxi162Scf00255g00320, Peaxi162Scf00102t00142, Peaxi162Scf00225g00104, Peaxi162Scf00003g01335, Peaxi162Scf00604g00036, Peaxi162Scf00087g00043, Peaxi162Scf00066g00133, Peaxi162Scf00999g00317, Peaxi162Scf00047g00131, Peaxi162Scf00329g00422, Peaxi162Scf00760g00024, Peaxi162Scf00244g00111, Peaxi162Scf00102g01417, Peaxi162Scf00912g00114, Peaxi162Scf00123g01127, Peaxi162Scf00164g00413, Peaxi162Scf00007g00636, Peaxi162Scf00081g00232, Peaxi162Scf00253g00417, Peaxi162Scf00398g00005, Peaxi162Scf00503g00427,
Peaxi162Scf00066g01221, Peaxi162Scf00020g01929, Peaxi162Scf02065g00005, Peaxi162Scf00244g00062, Peaxi162Scf00080g00064, Peaxi162Scf00268g00039, Peaxi162Scf00683g00156, Peaxi162Scf00078g00196, Peaxi162Scf00337g00011, Peaxi162Scf01602g00014, Peaxi162Scf00915g00125, Peaxi162Scf00205g00076, Peaxi162Scf00009g00431, Peaxi162Scf00740g00054, Peaxi162Scf00441g00620, Peaxi162Scf00493g00442, Peaxi162Scf00122g02417, Peaxi162Scf00650g00335, Peaxi162Scf00439g00001, Peaxi162Scf00073g00212, Peaxi162Scf01106g00012, Peaxi162Scf00234g00220, Peaxi162Scf00072g00074, Peaxi162Scf00937g00211, Peaxi162Scf00045g00023,
Peaxi162Scf00972g00026, Peaxi162Scf01007g00016, Peaxi162Scf03779g00019, Peaxi162Scf00451g00071, Peaxi162Scf00958g00512, Peaxi162Scf00092g00082, Peaxi162Scf00795g00016, Peaxi162Scf00362g01046, Peaxi162Scf00038g00318, Peaxi162Scf01024g00123, Peaxi162Scf00231g00615, Peaxi162Scf00829g00216, Peaxi162Scf00045g00167, Peaxi162Scf00444g00425, Peaxi162Scf00715g00012, Peaxi162Scf00282g00137, Peaxi162Scf00177g00620, Peaxi162Scf00008g00001, Peaxi162Scf00132g00819, Peaxi162Scf00178g00711, Peaxi162Scf00913g00110, Peaxi162Scf00459g00074, Peaxi162Scf00038g02248, Peaxi162Scf00134g00137, Peaxi162Scf00538g00127,
Peaxi162Scf00230g00127, Peaxi162Scf00758g00018, Peaxi162Scf00146g00813, Peaxi162Scf00517g00033, Peaxi162Scf00160g01034, Peaxi162Scf00420g00335, Peaxi162Scf00351g00001, Peaxi162Scf00016g01953, Peaxi162Scf00025g00313, Peaxi162Scf01141g00031, Peaxi162Scf00696g00013, Peaxi162Scf00907g00224, Peaxi162Scf00422g00926, Peaxi162Scf00476g00615, Peaxi162Scf00538g00529, Peaxi162Scf00018g00181, Peaxi162Scf00888g00511, Peaxi162Scf00028g00302, Peaxi162Scf00958g00520, Peaxi162Scf00939g00215, Peaxi162Scf00002g00413, Peaxi162Scf00349g00038, Peaxi162Scf00284g00020, Peaxi162Scf00088g01715, Peaxi162Scf00349g00043,
Peaxi162Scf00066g01616, Peaxi162Scf00302g00002, Peaxi162Scf00296g00715, Peaxi162Scf00128g01542, Peaxi162Scf00011g00361, Peaxi162Scf00146g00812, Peaxi162Scf00013g02711, Peaxi162Scf00630g00613, Peaxi162Scf00459g00005, Peaxi162Scf00152g00433, Peaxi162Scf13504g00002, Peaxi162Scf00020g02236, Peaxi162Scf00422g00510, Peaxi162Scf00301g00415, Peaxi162Scf00007g01416, Peaxi162Scf00000g56011, Peaxi162Scf00751g00410, Peaxi162Scf00042g02314, Peaxi162Scf00062g00106, Peaxi162Scf00065g01129, Peaxi162Scf00401g00337, Peaxi162Scf00780g01021, Peaxi162Scf00273g00008, Peaxi162Scf00192g00113, Peaxi162Scf01070g00022,
Peaxi162Scf00396g00051, Peaxi162Scf00003g04741, Peaxi162Scf00126g01133, Peaxi162Scf00462g00022, Peaxi162Scf00529g00035, Peaxi162Scf00069g01339, Peaxi162Scf00436g00113, Peaxi162Scf01052g10014, Peaxi162Scf00020g00001, Peaxi162Scf00316g00065, Peaxi162Scf00037g00099, Peaxi162Scf00025g00014, Peaxi162Scf00001g00392, Peaxi162Scf00255g01120, Peaxi162Scf00304g01326, Peaxi162Scf00062g01611, Peaxi162Scf00438g00011, Peaxi162Scf00133g00158, Peaxi162Scf00236g00001, Peaxi162Scf00011t00121, Peaxi162Scf00023g01811, Peaxi162Scf00175g00930, Peaxi162Scf00227g01010, Peaxi162Scf00362g00244, Peaxi162Scf00254g00117,
Peaxi162Scf00085g02210, Peaxi162Scf00516g00216, Peaxi162Scf00324g00716, Peaxi162Scf00953g00416, Peaxi162Scf00014g00811, Peaxi162Scf00316g00313, Peaxi162Scf00045g01451, Peaxi162Scf00451g00815, Peaxi162Scf00219g00019, Peaxi162Scf00296g00116, Peaxi162Scf00817g00216, Peaxi162Scf00030g02724, Peaxi162Scf00198g00516, Peaxi162Scf00893g00009, Peaxi162Scf00000g00573, Peaxi162Scf00797g00115, Peaxi162Scf00252g01216, Peaxi162Scf00780g01013, Peaxi162Scf00074g01528, Peaxi162Scf00161g00089, Peaxi162Scf00154g00935, Peaxi162Scf00403g00072, Peaxi162Scf00020g00731, Peaxi162Scf00188g00055, Peaxi162Scf00036g02214,
Peaxi162Scf00203g00101, Peaxi162Scf00284g00619, Peaxi162Scf00760g00324, Peaxi162Scf00152g00932, Peaxi162Scf00011g01634, Peaxi162Scf01058g00175, Peaxi162Scf00953g00316, Peaxi162Scf00911g00110, Peaxi162Scf00294t00091, Peaxi162Scf00175g10118, Peaxi162Scf00128g01417, Peaxi162Scf00420g00252, Peaxi162Scf00241g00525, Peaxi162Scf00948g00225, Peaxi162Scf00293g00720, Peaxi162Scf00375t00001, Peaxi162Scf00071g00537, Peaxi162Scf00015g00635, Peaxi162Scf00680g00036, Peaxi162Scf00300g00518, Peaxi162Scf00192g00830, Peaxi162Scf00140g01012, Peaxi162Scf00035g02212, Peaxi162Scf00045g01732, Peaxi162Scf00549g00113,
Peaxi162Scf00306g00043, Peaxi162Scf00165g01722, Peaxi162Scf00646g00320, Peaxi162Scf00452t00031, Peaxi162Scf00673g00002, Peaxi162Scf00047g01029, Peaxi162Scf00128g00219, Peaxi162Scf00064g00199, Peaxi162Scf00071g00742, Peaxi162Scf00194g00934, Peaxi162Scf00761g00311, Peaxi162Scf00126g00322, Peaxi162Scf00071g01146, Peaxi162Scf00164g00088, Peaxi162Scf00318g00076, Peaxi162Scf00634g00007, Peaxi162Scf01227g00036, Peaxi162Scf00332g00029, Peaxi162Scf00614g00046, Peaxi162Scf00024g00271, Peaxi162Scf00409g00422, Peaxi162Scf00554g00925, Peaxi162Scf00152t00051, Peaxi162Scf01053g00039, Peaxi162Scf00014g01915,
Peaxi162Scf00555g00912, Peaxi162Scf00321g00086, Peaxi162Scf00269g00611, Peaxi162Scf00040g03010, Peaxi162Scf00059g00012, Peaxi162Scf00214g01313, Peaxi162Scf00273g00033, Peaxi162Scf00807g00079, Peaxi162Scf00102g01843, Peaxi162Scf00066g01124, Peaxi162Scf00575g00046, Peaxi162Scf00157g00107, Peaxi162Scf00169g00316, Peaxi162Scf00502g00829, Peaxi162Scf00175g00022, Peaxi162Scf00492g00016, Peaxi162Scf00128g00938, Peaxi162Scf00294g00624, Peaxi162Scf00146g00131, Peaxi162Scf00064g00224, Peaxi162Scf01447g00015, Peaxi162Scf00305g00618, Peaxi162Scf00205g00011, Peaxi162Scf01327g00130, Peaxi162Scf00565g00812,
Peaxi162Scf00176g01518, Peaxi162Scf00024g00071, Peaxi162Scf00209g00220, Peaxi162Scf00177g00915, Peaxi162Scf00002g00522, Peaxi162Scf00003g03744, Peaxi162Scf00588g00051, Peaxi162Scf00207g01541, Peaxi162Scf00062g00033, Peaxi162Scf00362g01047, Peaxi162Scf00017g02829, Peaxi162Scf00045g02436, Peaxi162Scf01167g00016, Peaxi162Scf00362g00119, Peaxi162Scf00044g00125, Peaxi162Scf00574g00033, Peaxi162Scf00227g00718, Peaxi162Scf00026g03218, Peaxi162Scf00188g00542, Peaxi162Scf00990g00006, Peaxi162Scf01164g00019, Peaxi162Scf00171g00421, Peaxi162Scf00684g00566, Peaxi162Scf00213g00153, Peaxi162Scf00332g00516,
Peaxi162Scf00087t00221, Peaxi162Scf01049g00035, Peaxi162Scf00719g00517, Peaxi162Scf00140g00058, Peaxi162Scf00090g00083, Peaxi162Scf00434g00734, Peaxi162Scf00587g00410, Peaxi162Scf00684g00323, Peaxi162Scf00218g00012, Peaxi162Scf00128g01038, Peaxi162Scf00634g00037, Peaxi162Scf00203g00610, Peaxi162Scf00000g00682, Peaxi162Scf00175g01036, Peaxi162Scf00561g00211, Peaxi162Scf00021g00075, Peaxi162Scf00071g00045, Peaxi162Scf00872g00039, Peaxi162Scf00264g00073, Peaxi162Scf00110g00816, Peaxi162Scf00427g00012, Peaxi162Scf01363g00021, Peaxi162Scf00207g00638, Peaxi162Scf00016g01036, Peaxi162Scf00003g02432,
Peaxi162Scf00177g00109, Peaxi162Scf00007g01118, Peaxi162Scf00169g00318, Peaxi162Scf00131g00112, Peaxi162Scf00238g00119, Peaxi162Scf00440g00026, Peaxi162Scf00182g01126, Peaxi162Scf01276g00011, Peaxi162Scf00160g00834, Peaxi162Scf00699g00518, Peaxi162Scf03768g00001, Peaxi162Scf00821g00211, Peaxi162Scf00033g03020, Peaxi162Scf00081g00089, Peaxi162Scf00420g00233, Peaxi162Scf00304g00087, Peaxi162Scf00057g10027, Peaxi162Scf00074g01825, Peaxi162Scf00004g01513, Peaxi162Scf00038g01818, Peaxi162Scf00176g00082, Peaxi162Scf00071g00079, Peaxi162Scf00108g00613, Peaxi162Scf00015g00209, Peaxi162Scf00082g02010,
Peaxi162Scf01064g00027, Peaxi162Scf00725g00024, Peaxi162Scf01220g00006, Peaxi162Scf00540g00312, Peaxi162Scf00518g00723, Peaxi162Scf00423g00137, Peaxi162Scf00129g01027, Peaxi162Scf00106g00422, Peaxi162Scf00065g00520, Peaxi162Scf00253t00071, Peaxi162Scf00003t00132, Peaxi162Scf00762g00111, Peaxi162Scf00876g00116, Peaxi162Scf00223g00031, Peaxi162Scf00159g00018, Peaxi162Scf00571g00015, Peaxi162Scf00174g00314, Peaxi162Scf00083g00176, Peaxi162Scf01110g00001, Peaxi162Scf00129g01231, Peaxi162Scf00445g00017, Peaxi162Scf00323g00719, Peaxi162Scf00075g01925, Peaxi162Scf00137g01111, Peaxi162Scf00366g00535,
Peaxi162Scf01056g00121, Peaxi162Scf00469g00528, Peaxi162Scf00271g00022, Peaxi162Scf00171g00215, Peaxi162Scf00179g00534, Peaxi162Scf00064g01822, Peaxi162Scf00610g00349, Peaxi162Scf00376g00314, Peaxi162Scf00021g00525, Peaxi162Scf00232g00418, Peaxi162Scf01871g00003, Peaxi162Scf00342g00011, Peaxi162Scf01378g00012, Peaxi162Scf00021g01517, Peaxi162Scf00710g00525, Peaxi162Scf00602g00111, Peaxi162Scf00258g00728, Peaxi162Scf00362g01193, Peaxi162Scf00003g04512, Peaxi162Scf01216g00054, Peaxi162Scf00253g00318, Peaxi162Scf00716g00428, Peaxi162Scf00085g00045, Peaxi162Scf00362g00838, Peaxi162Scf00003g02218,
Peaxi162Scf00261g00157, Peaxi162Scf00104g00810, Peaxi162Scf00944g00136, Peaxi162Scf00535g00222, Peaxi162Scf00207g01133, Peaxi162Scf00554g00098, Peaxi162Scf00003g04123, Peaxi162Scf00073g00810, Peaxi162Scf01026g00217, Peaxi162Scf00679g00129, Peaxi162Scf00045g00093, Peaxi162Scf00406g00046, Peaxi162Scf00813g00014, Peaxi162Scf00398g00725, Peaxi162Scf00534g00012, Peaxi162Scf00118g00042, Peaxi162Scf00047g01031, Peaxi162Scf00102g00169, Peaxi162Scf00179g00011, Peaxi162Scf00128g00941, Peaxi162Scf00208g00014, Peaxi162Scf00534g00053, Peaxi162Scf00045g00165, Peaxi162Scf00815g00356, Peaxi162Scf29894g00004,
Peaxi162Scf00568g00059, Peaxi162Scf00757g00319, Peaxi162Scf01132g00339, Peaxi162Scf00138g00084, Peaxi162Scf00139g01315, Peaxi162Scf00546g00224, Peaxi162Scf00282g00133, Peaxi162Scf00271g00120, Peaxi162Scf00174g00315, Peaxi162Scf00039g00159, Peaxi162Scf00825g00013, Peaxi162Scf00286g00533, Peaxi162Scf00420g00652, Peaxi162Scf00725g00021, Peaxi162Scf00203g00128, Peaxi162Scf00129g01036, Peaxi162Scf00650g00037, Peaxi162Scf00250g00511, Peaxi162Scf00188g00540, Peaxi162Scf00013g03445, Peaxi162Scf00175g00218, Peaxi162Scf00015g10032, Peaxi162Scf00001g00054, Peaxi162Scf00876g00220, Peaxi162Scf00145g01531,
Peaxi162Scf00099g01818, Peaxi162Scf00619g00912, Peaxi162Scf01350g00130, Peaxi162Scf00021g02415, Peaxi162Scf00628g00065, Peaxi162Scf00778g00009, Peaxi162Scf00638g00210, Peaxi162Scf00108g00117, Peaxi162Scf00953g00025, Peaxi162Scf01124g00005, Peaxi162Scf00299g00083, Peaxi162Scf00274g00057, Peaxi162Scf00752g00610, Peaxi162Scf01578g00019, Peaxi162Scf00493g00437, Peaxi162Scf01096g00011, Peaxi162Scf00205g00072, Peaxi162Scf00154g00924, Peaxi162Scf00013t00011, Peaxi162Scf00209g00020, Peaxi162Scf00251g01219, Peaxi162Scf00045g00460, Peaxi162Scf00689g00339, Peaxi162Scf03529g00006, Peaxi162Scf00164g00512
